F775_52293 targets
Aegilops tauschii, PlantRegMap

Method: promoter scan with the factor's binding motif, no further support

Genes with the motif in their promoter (371):
EPlATAG00000002562, F775_18268, EPlATAG00000000599, F775_12568, F775_04343, F775_12876, F775_07927, F775_52353, F775_11243, F775_22392, F775_26701, F775_05192, F775_52653, F775_27795, F775_24474, F775_18593, F775_04269, F775_28147, F775_06679, F775_17546, F775_26686, F775_03246, EPlATAG00000000768, F775_09246, F775_17114,
F775_04308, F775_27449, F775_17235, F775_05680, F775_09430, F775_43298, F775_21549, F775_03118, F775_31049, F775_09027, F775_15947, F775_18310, F775_24013, F775_02425, F775_03125, F775_01088, F775_23415, F775_28334, F775_20000, F775_29910, F775_44096, F775_07636, F775_04432, F775_43008, F775_25369,
F775_13451, F775_29720, F775_27843, F775_12796, F775_01652, F775_25463, F775_23882, F775_23513, F775_28933, F775_30269, F775_07869, F775_24679, F775_05252, F775_06829, F775_01243, F775_23654, F775_21836, F775_43333, F775_30945, F775_26721, F775_06463, F775_09330, F775_06014, F775_02273, F775_16954,
F775_32264, F775_07182, F775_28839, F775_09911, F775_42264, F775_07569, F775_31636, F775_21603, F775_24403, F775_05522, F775_25786, F775_00718, EPlATAG00000000234, F775_19867, F775_23282, F775_06243, EPlATAG00000001317, F775_29667, F775_32293, F775_20273, F775_26738, F775_15431, F775_04658, F775_16559, F775_24674,
F775_00629, F775_21909, F775_00757, EPlATAG00000002313, F775_22752, F775_02365, EPlATAG00000010023, F775_31177, F775_14153, F775_28434, F775_15036, F775_28749, F775_05697, F775_19495, F775_31722, F775_32235, F775_24824, F775_44019, F775_26294, F775_03424, F775_18114, EPlATAG00000000883, F775_26038, F775_23445, F775_33037,
F775_43142, EPlATAG00000000217, EPlATAG00000001153, F775_05162, F775_15974, F775_18239, F775_14510, F775_14080, F775_01090, F775_52652, F775_05960, EPlATAG00000001000, F775_33073, F775_02970, F775_26188, EPlATAG00000000954, EPlATAG00000001051, F775_05443, F775_00673, F775_29556, F775_20029, F775_31926, F775_02674, F775_30743, F775_16257,
F775_10952, F775_22790, F775_30185, F775_31164, F775_42257, F775_23618, F775_05866, EPlATAG00000001904, EPlATAG00000000258, F775_17558, F775_25362, F775_24076, F775_25708, F775_02038, F775_09646, F775_20866, F775_03989, F775_02559, F775_16111, F775_18781, F775_17400, F775_05627, F775_23192, F775_43853, F775_32270,
F775_21354, F775_15366, F775_15601, F775_05505, F775_16651, F775_32243, F775_16784, F775_11207, F775_01223, F775_09434, EPlATAG00000001678, F775_30619, F775_08446, F775_05488, F775_52333, F775_14953, EPlATAG00000001764, F775_04631, EPlATAG00000002245, F775_23283, F775_15185, F775_17665, F775_09443, EPlATAG00000002002, F775_10310,
EPlATAG00000000547, F775_31802, F775_43289, F775_23430, F775_30006, F775_14221, F775_08833, F775_28119, F775_19008, F775_19448, F775_32039, F775_25795, F775_32452, F775_19813, EPlATAG00000000404, F775_13796, F775_29516, F775_06146, EPlATAG00000002705, EPlATAG00000000610, F775_32287, F775_01585, F775_31052, F775_11233, F775_31738,
F775_30648, F775_19873, F775_05523, F775_18161, F775_30301, EPlATAG00000001763, F775_42730, F775_19393, F775_02246, F775_02716, F775_21280, F775_25925, F775_30318, EPlATAG00000000003, F775_25320, F775_15375, F775_06347, F775_05006, F775_19849, F775_27011, F775_28100, F775_28363, F775_21968, F775_43848, F775_18424,
F775_14445, F775_05078, F775_27172, EPlATAG00000000966, F775_11551, F775_16608, F775_20033, F775_01354, F775_17214, F775_19301, F775_26362, F775_22272, F775_14838, F775_19521, F775_24645, F775_30261, F775_52641, F775_17421, F775_16961, F775_14410, F775_09615, F775_13531, F775_43486, EPlATAG00000000017, F775_29610,
F775_19212, F775_42561, F775_15950, F775_03741, F775_21946, F775_05031, F775_12939, F775_52414, F775_11674, F775_08949, F775_01089, F775_19997, F775_24500, F775_15920, EPlATAG00000000537, F775_24537, F775_04700, F775_00377, F775_43957, F775_23851, EPlATAG00000001038, F775_13081, F775_10382, F775_12788, F775_19929,
F775_00492, F775_03935, F775_04409, F775_26412, F775_12387, F775_03361, F775_07976, F775_07618, EPlATAG00000002070, F775_20456, F775_01578, F775_31482, EPlATAG00000002300, F775_14113, F775_03603, F775_52238, EPlATAG00000000329, F775_08454, F775_19486, EPlATAG00000000389, F775_13483, F775_02102, F775_01641, F775_15603, F775_06254,
F775_00051, F775_04310, F775_29103, F775_02571, F775_13852, F775_18186, F775_00486, F775_01288, F775_23194, F775_01130, F775_13119, F775_16113, F775_03420, EPlATAG00000001771, F775_02928, F775_10675, EPlATAG00000001983, F775_17245, F775_30803, EPlATAG00000001814, F775_02464, F775_10544, F775_08057, F775_43203, F775_19522,
F775_23111, EPlATAG00000001699, F775_18466, F775_08456, F775_42497, F775_00211, F775_24748, F775_09789, F775_23316, F775_52373, F775_02508, F775_06212, F775_15035, F775_00967, F775_09466, F775_17688, F775_28524, EPlATAG00000000834, F775_06089, F775_21613, F775_08644
